Organism: Musa acuminata
Source: MapMan bin assignment (PLAZA 5.0)

Component TAF5 (2):
Ma07_g29110, Ma09_g22930

Component TAF6 (2):
Ma04_g26030, Ma07_g06350

Component TAF9 (2):
Ma07_g11190, Ma10_g25820

Component TAF10 (1):
Ma03_g29430

Component TAF12 (2):
Ma02_g02940 Ma07_g10450

MapMan bin: RNA biosynthesis > RNA polymerase II-dependent transcription > transcription co-activation > TAF module shared with SAGA/TFIId complexes
Identifier: 15.3.4.1
Parent bin: RNA biosynthesis > RNA polymerase II-dependent transcription > transcription co-activation
Child terms with annotated genes: RNA biosynthesis > RNA polymerase II-dependent transcription > transcription co-activation > TAF module shared with SAGA/TFIId complexes > component TAF5 (2); RNA biosynthesis > RNA polymerase II-dependent transcription > transcription co-activation > TAF module shared with SAGA/TFIId complexes > component TAF6 (2); RNA biosynthesis > RNA polymerase II-dependent transcription > transcription co-activation > TAF module shared with SAGA/TFIId complexes > component TAF9 (2); RNA biosynthesis > RNA polymerase II-dependent transcription > transcription co-activation > TAF module shared with SAGA/TFIId complexes > component TAF10 (1); RNA biosynthesis > RNA polymerase II-dependent transcription > transcription co-activation > TAF module shared with SAGA/TFIId complexes > component TAF12 (2)
